# Tas1r3
Organism: Mus musculus (translated from human by orthology)
Identifier: Q925D8
Protein name: Taste receptor type 1 member 3

Regulation collected from pathway and interaction resources:
1. Signalling regulators without a cited paper, each inhibits Tas1r3: Akt3 [KEGG]
2. Signalling regulators without a cited paper, each activates Tas1r3: Ephb2, Mapk1, Prkaca, Tnfsf15 [KEGG]
3. Cebpb (CCAAT/enhancer-binding protein beta) induces transcription of Tas1r3 [ExTRI, GEREDB, NTNU.Curated; PMID 17928076]
4. Gli3 (Transcription activator GLI3) represses transcription of Tas1r3 [Pavlidis2021; PMID 29415007]
5. Binding partners, no direction known: Cpn1 [KEGG]; Cpn2 [KEGG]; Cyp11b1 [KEGG]; Cyp11b2 [KEGG]; Cyp17a1 [KEGG]; Hebp1 [KEGG]; Lct [KEGG]; Nceh1 [KEGG]; Nfe2l2 [KEGG]; Pomc [KEGG]; Star [KEGG]